Cationic antimicrobial peptide (CAMP) resistance - Nocardiopsis dassonvillei
KEGG pathway nda01503
Organism: Nocardiopsis dassonvillei (Prokaryotes > Bacteria > Actinomycetota > Nocardiopsis)
Derived from the reference map by orthology, which does not show that the pathway is active here.
Class: Human Diseases > Drug resistance: antimicrobial

[Genes]
  Ndas_4394: cell wall hydrolase/autolysin [K01448; EC 3.5.1.28]
  Ndas_3780: Peptidylprolyl isomerase [K03767; EC 5.2.1.8]
  Ndas_5243: Peptidylprolyl isomerase [K03767; EC 5.2.1.8]
